EMBL GEMs Cellulomonas marina CGMCC 4 6945: Galactose metabolism
Organism: Cellulomonas marina CGMCC 4 6945
4 reactions and 2 genes.
The model file names no subsystems; reactions are grouped by the subsystem or pathway that their identifiers have in BiGG, VMH, KEGG or MetaCyc, so a group may be only a fragment of its pathway.

- Alpha-D-Galactose 1-phosphate + H+ + UTP <=> Diphosphate + UDPgalactose in the cytosol. Galactose 1 phosphate uridylyltransferase (EC 2.7.7.64), encoded by WP_090031331.1.
- H2O + Raffinose => D-Galactose + Sucrose in the cytosol. Raffinose galactohydrolase (EC 3.2.1.22), encoded by WP_090031121.1.
- H2O + Tryptophanyl-beta-D-glucuronide => D-Glucuronate + H+ + L-Tryptophan in the cytosol. Beta-glucuronidase (tryptophanyl), no gene assigned.
- L-Tryptophan + UDP-D-glucuronate <=> UDP + Tryptophanyl-beta-D-glucuronide in the cytosol. Glucuronosyltransferase (tryptophanyl), no gene assigned.

Genes: WP_090031331.1, WP_090031121.1